A KEGG organism pathway
Organism: Methanococcus aeolicus (Prokaryotes > Archaea > Methanobacteriota > Methanococcus)
Genes are placed on KEGG's reference pathway by orthology. The organism may not use every step.
Only part of this genome's gene assignments is listed here.

[Reactions]
3'-Phosphoadenylyl sulfate => Sulfite. Thioredoxin + 3'-Phosphoadenylyl sulfate <=> Thioredoxin disulfide + Sulfite + Adenosine 3',5'-bisphosphate (R02021, EC 1.8.4.8). Catalysed by phosphoadenosine phosphosulfate reductase: Maeo_1177.

[Other genes on the map]
Maeo_0163: sulfonate transport system substrate-binding protein [K15553]
Maeo_0992: sulfonate transport system permease protein [K15554]
Maeo_0991: ABC transporter related [K15555; EC 7.6.2.14]

Name of this pathway: Sulfur metabolism - Methanococcus aeolicus
KEGG pathway mae00920
Class: Metabolism > Energy metabolism
